RNA processing > RNA modification > tRNA methylation > TRM8-TRM82 tRNA guanosine-methyltransferase complex > component TRM8
Gossypium hirsutum, MapMan bin assignment (PLAZA 5.0)

Identifier: 16.5.7.3.1
Parent bin: RNA processing > RNA modification > tRNA methylation > TRM8-TRM82 tRNA guanosine-methyltransferase complex

Genes assigned to this bin (2):
- Gohir.A09G063900
- Gohir.D09G062800
